Glutathione metabolism in unclassified Ruminococcaceae (metagenomic species pangenome msp_1508)
Subsystem of Gut microbiome atlas model msp_1508, a genome-scale metabolic model of unclassified Ruminococcaceae (metagenomic species pangenome msp_1508). It holds 3 reactions.
The model file names no subsystems; reactions are grouped by the subsystem or pathway that their identifiers have in BiGG, VMH, KEGG or MetaCyc, so a group may be only a fragment of its pathway.

- H2O + GSH ⇌ L-Glutamate + Cys-Gly in the cytosol. glutathione hydralase (periplasmic) (EC 2.3.2.2, 3.4.11.4), no gene assigned.
- ATP + L-Glutamate + L-Cysteine → ADP + Phosphate + H+ + gamma-Glutamylcysteine in the cytosol. L-Glutamate:L-cysteine gamma-ligase (ADP-forming) (EC 6.3.2.2), no gene assigned.
- H2O + Cys-Gly ⇌ Glycine + L-Cysteine in the cytosol. membrane alanyl aminopeptidase (EC 3.4.11.2, 3.4.11.1, 3.4.11.23, 3.4.13.3), no gene assigned.